Gut microbiome atlas model msp_1377: Glycine, serine and threonine metabolism
Organism: Collinsella sp. UBA1690 (metagenomic species pangenome msp_1377)
17 reactions.
The model file names no subsystems; reactions are grouped by the subsystem or pathway that their identifiers have in BiGG, VMH, KEGG or MetaCyc, so a group may be only a fragment of its pathway.

1. ATP:L-aspartate 4-phosphotransferase, EC 2.7.2.4
   ATP + L-Aspartate + H+ <-> ADP + 4-Phospho-L-aspartate  (cytosol)

2. L-Aspartate-4-semialdehyde:NADP+ oxidoreductase (phosphorylating), EC 1.2.1.11
   NADP + Phosphate + L-Aspartate4-semialdehyde <-> NADPH + 4-Phospho-L-aspartate  (cytosol)

3. L-O-Phosphoserine phosphohydrolase, EC 3.1.3.3
   H2O + phosphoserine -> Phosphate + L-Serine + H+  (cytosol)

4. L-serine ammonia-lyase, EC 4.2.1.13, 4.3.1.15, 4.3.1.17, 4.3.1.19
   L-Serine -> NH3 + Pyruvate  (cytosol)

5. L-Serine:pyruvate aminotransferase, EC 2.6.1.51
   Pyruvate + L-Serine <-> L-Alanine + Hydroxypyruvate  (cytosol)

6. L-Serine:glyoxylate aminotransferase, EC 2.6.1.45
   Glyoxalate + L-Serine <-> Glycine + Hydroxypyruvate  (cytosol)

7. Glycine:2-oxoglutarate aminotransferase, EC 2.6.1.4
   2-Oxoglutarate + Glycine <-> L-Glutamate + Glyoxalate  (cytosol)

8. L-2,4-diaminobutyrate:2-oxoglutarate 4-aminotransferase, EC 2.6.1.76
   L-Glutamate + L-Aspartate4-semialdehyde <-> 2-Oxoglutarate + L-2,4-Diaminobutyrate  (cytosol)

9. L-2,4-diaminobutanoate carboxy-lyase, EC 4.1.1.86
   H+ + L-2,4-Diaminobutyrate -> CO2 + 1,3-Propanediamine  (cytosol)

10. D-Glycerate:NADP+ 2-oxidoreductase, EC 1.1.1.26, 1.1.1.29, 1.1.1.81
   NADH + H+ + Hydroxypyruvate -> NAD + Glycerate  (cytosol)

11. D-Glycerate:NADP+ 2-oxidoreductase, EC 1.1.1.79, 1.1.1.81
   NADPH + H+ + Hydroxypyruvate -> NADP + Glycerate  (cytosol)

12. Sarcosine:oxygen oxidoreductase (demethylating), EC 1.5.3.1
   H2O + O2 + Sarcosine -> H2O2 + Glycine + Formaldehyde  (cytosol)

13. L-Cystathionine Lysteine-lyase (deaminating), EC 4.4.1.1
   H2O + Cystathionine <-> NH3 + L-Cysteine + 2-Oxobutyrate  (cytosol)

14. O-Phospho-L-homoserine phospho-lyase (adding water), EC 4.2.3.1, 4.2.99.2
   H2O + O-Phospho-L-homoserine -> Phosphate + H+ + L-Threonine  (cytosol)

15. L-threonine ammonia-lyase, EC 4.3.1.19
   L-Threonine -> NH3 + 2-Oxobutyrate  (cytosol)

16. 3-Phospho-D-glycerate:NAD+ 2-oxidoreductase, EC 1.1.1.95
   NADH + H+ + 3-Phosphonooxypyruvate -> NAD + 3-Phosphoglycerate  (cytosol)

17. dihydrolipoylprotein:NAD+ oxidoreductase, EC 1.8.1.4
   NAD + Dihydrolipolprotein <-> NADH + H+ + Lipoylprotein  (cytosol)